Plant reproduction > flowering > floral meristem identity control > regulatory protein (LMI1)
Glycine max, MapMan bin assignment (MapMan store resource 533)

Identifier: 28.1.4.7
Parent bin: Plant reproduction > flowering > floral meristem identity control

Genes assigned to this bin (4):
- LOC100794565 (putative homeobox-leucine zipper protein ATHB-51)
- LOC100807872 (putative homeobox-leucine zipper protein ATHB-51)
- LOC100778007 (putative homeobox-leucine zipper protein ATHB-51)
- LOC100806798 (homeobox-leucine zipper protein ATHB-22)
